# Amino acid metabolism > degradation > branched-chain amino acid > valine > methylmalonate-semialdehyde dehydrogenase

Organism: Hordeum vulgare
Source: MapMan bin assignment (PLAZA 5.0)

Genes assigned to this bin (1):
- Horvu_MOREX_2H01G664300

Identifier: 4.2.7.6.2
Parent bin: Amino acid metabolism > degradation > branched-chain amino acid > valine
